Fatty Acid Oxidation (Steareate) (SMP0376610)

Organism: Vibrio fluvialis PG41
Category: Metabolite Pathway / Metabolic
Propagated by homology from SMP0001040

Summary
Fatty acid oxidation is also known as beta-oxidation. Fatty acids are an important energy source because they are anhydrous and can be reduced. Fatty acids are good sources of energy as they yield more energy than carbohydrates. The fatty acid oxidation pathway degrades fatty acids into acetyl-CoA under anaerobic and aerobic conditions. Enzymes of this pathway can process short and long chain fatty acids. The first step in the pathway is the conversion of acyl-CoA to enoyl-CoA. The pathway continues in a cycle, each turn removing two carbon atoms from the input acyl-CoA to produce acetyl-CoA. Each turn also produces NADH.

Reactions among these elements
1. Stearoyl-CoA + Hydrogen Ion + an oxidized electron-transfer flavoprotein  => Reduced electron-transfer flavoprotein + (2E)-Octadecenoyl-CoA

Proteins
Long-chain-fatty-acid--CoA ligase; 3-ketoacyl-CoA thiolase; Fatty acid oxidation complex subunit alpha

Genes in the diagram
L910_2089, L910_0447, L910_3244, fadJ

Compounds and other labels in the diagram
(2E)-Octadecenoyl-CoA; 3-hydroxyoctadecanoyl-CoA; 3-Oxooctadecanoyl-CoA; Acetyl-CoA; Adenosine monophosphate; Adenosine triphosphate; an oxidized electron-transfer flavoprotein ; Coenzyme A; Fatty acid; Hydrogen Ion; NAD; NADH; Reduced electron-transfer flavoprotein; Stearic acid; Stearoyl-CoA; Water